Pathway: Purine metabolism - Shewanella livingstonensis
KEGG pathway slj00230
Organism: Shewanella livingstonensis (Prokaryotes > Bacteria > other Gammaproteobacteria > Shewanella)
Genes are placed on KEGG's reference pathway by orthology. The organism may not use every step.
Class: Metabolism > Nucleotide metabolism

De novo purine biosynthesis, PRPP + glutamine => IMP (module M00048, complete in this genome)
Step 1: 5-Phospho-alpha-D-ribose 1-diphosphate + L-Glutamine => 5-Phosphoribosylamine. 5-Phosphoribosylamine + Diphosphate + L-Glutamate <=> L-Glutamine + 5-Phospho-alpha-D-ribose 1-diphosphate + H2O (R01072, EC 2.4.2.14). Catalysed by amidophosphoribosyltransferase: EGC82_14315.
Step 2: 5-Phosphoribosylamine => 5'-Phosphoribosylglycinamide. ATP + 5-Phosphoribosylamine + Glycine <=> ADP + Orthophosphate + 5'-Phosphoribosylglycinamide (R04144, EC 6.3.4.13). Catalysed by phosphoribosylamine---glycine ligase: purD (EGC82_03975).
Step 3: 5'-Phosphoribosylglycinamide => 5'-Phosphoribosyl-N-formylglycinamide. 10-Formyltetrahydrofolate + 5'-Phosphoribosylglycinamide <=> Tetrahydrofolate + 5'-Phosphoribosyl-N-formylglycinamide (R04325, EC 2.1.2.2). Catalysed by phosphoribosylglycinamide formyltransferase 1: EGC82_14045. Alternatively: Formate + ATP + 5'-Phosphoribosylglycinamide <=> ADP + Orthophosphate + 5'-Phosphoribosyl-N-formylglycinamide (R06974, EC 6.3.1.21). Catalysed by phosphoribosylglycinamide formyltransferase 2: EGC82_17430.
Step 4: 5'-Phosphoribosyl-N-formylglycinamide => 2-(Formamido)-N1-(5'-phosphoribosyl)acetamidine. ATP + 5'-Phosphoribosyl-N-formylglycinamide + L-Glutamine + H2O <=> ADP + Orthophosphate + 2-(Formamido)-N1-(5'-phosphoribosyl)acetamidine + L-Glutamate (R04463, EC 6.3.5.3). Catalysed by phosphoribosylformylglycinamidine synthase: EGC82_07440.
Step 5: 2-(Formamido)-N1-(5'-phosphoribosyl)acetamidine => Aminoimidazole ribotide. ATP + 2-(Formamido)-N1-(5'-phosphoribosyl)acetamidine <=> ADP + Orthophosphate + Aminoimidazole ribotide (R04208, EC 6.3.3.1). Catalysed by phosphoribosylformylglycinamidine cyclo-ligase: EGC82_14040.
Step 6: Aminoimidazole ribotide => 5-Carboxyamino-1-(5-phospho-D-ribosyl)imidazole. ATP + Aminoimidazole ribotide + HCO3- <=> ADP + Orthophosphate + 5-Carboxyamino-1-(5-phospho-D-ribosyl)imidazole (R07404, EC 6.3.4.18). Catalysed by 5-(carboxyamino)imidazole ribonucleotide synthase: EGC82_07080.
Step 7: 5-Carboxyamino-1-(5-phospho-D-ribosyl)imidazole <=> 1-(5-Phospho-D-ribosyl)-5-amino-4-imidazolecarboxylate (R07405, EC 5.4.99.18). Catalysed by 5-(carboxyamino)imidazole ribonucleotide mutase: purE (EGC82_07085).
Step 8: 1-(5-Phospho-D-ribosyl)-5-amino-4-imidazolecarboxylate <=> 1-(5'-Phosphoribosyl)-5-amino-4-(N-succinocarboxamide)-imidazole. ATP + 1-(5-Phospho-D-ribosyl)-5-amino-4-imidazolecarboxylate + L-Aspartate <=> ADP + Orthophosphate + 1-(5'-Phosphoribosyl)-5-amino-4-(N-succinocarboxamide)-imidazole (R04591, EC 6.3.2.6). Catalysed by phosphoribosylaminoimidazole-succinocarboxamide synthase: EGC82_20655.
Step 9: 1-(5'-Phosphoribosyl)-5-amino-4-(N-succinocarboxamide)-imidazole <=> 1-(5'-Phosphoribosyl)-5-amino-4-imidazolecarboxamide. 1-(5'-Phosphoribosyl)-5-amino-4-(N-succinocarboxamide)-imidazole <=> Fumarate + 1-(5'-Phosphoribosyl)-5-amino-4-imidazolecarboxamide (R04559, EC 4.3.2.2). Catalysed by adenylosuccinate lyase: EGC82_09825.
Step 10: 1-(5'-Phosphoribosyl)-5-amino-4-imidazolecarboxamide => 1-(5'-Phosphoribosyl)-5-formamido-4-imidazolecarboxamide. 10-Formyltetrahydrofolate + 1-(5'-Phosphoribosyl)-5-amino-4-imidazolecarboxamide <=> Tetrahydrofolate + 1-(5'-Phosphoribosyl)-5-formamido-4-imidazolecarboxamide (R04560, EC 2.1.2.3). Catalysed by phosphoribosylaminoimidazolecarboxamide formyltransferase / IMP cyclohydrolase: purH (EGC82_03980).
Step 11: 1-(5'-Phosphoribosyl)-5-formamido-4-imidazolecarboxamide <=> IMP. IMP + H2O <=> 1-(5'-Phosphoribosyl)-5-formamido-4-imidazolecarboxamide (R01127, EC 3.5.4.10). Catalysed by phosphoribosylaminoimidazolecarboxamide formyltransferase / IMP cyclohydrolase: purH.

Guanine ribonucleotide biosynthesis, IMP => GDP,GTP (module M00050, complete in this genome)
Step 1: IMP => Xanthosine 5'-phosphate. IMP + NAD+ + H2O <=> Xanthosine 5'-phosphate + NADH + H+ (R01130, EC 1.1.1.205). Catalysed by IMP dehydrogenase: guaB (EGC82_07410).
Step 2: Xanthosine 5'-phosphate => GMP. ATP + Xanthosine 5'-phosphate + Ammonia <=> AMP + Diphosphate + GMP (R01230, EC 6.3.5.2). Catalysed by GMP synthase (glutamine-hydrolysing): EGC82_07415. Alternatively: ATP + Xanthosine 5'-phosphate + L-Glutamine + H2O <=> AMP + Diphosphate + GMP + L-Glutamate (R01231, EC 6.3.5.2). Catalysed by GMP synthase (glutamine-hydrolysing): EGC82_07415.
Step 3: GMP <=> GDP. ATP + GMP <=> ADP + GDP (R00332, EC 2.7.4.8). Catalysed by guanylate kinase: EGC82_03285.
Step 4: GDP <=> GTP. ATP + GDP <=> ADP + GTP (R00330, EC 2.7.4.6). Catalysed by nucleoside-diphosphate kinase: EGC82_09000.

Adenine ribonucleotide biosynthesis, IMP => ADP,ATP (module M00049, complete in this genome)
Step 1: IMP => N6-(1,2-Dicarboxyethyl)-AMP. GTP + IMP + L-Aspartate <=> GDP + Orthophosphate + N6-(1,2-Dicarboxyethyl)-AMP (R01135, EC 6.3.4.4). Catalysed by adenylosuccinate synthase: EGC82_19105.
Step 2: N6-(1,2-Dicarboxyethyl)-AMP => AMP. N6-(1,2-Dicarboxyethyl)-AMP <=> Fumarate + AMP (R01083, EC 4.3.2.2). Catalysed by adenylosuccinate lyase: EGC82_09825.
Step 3: AMP <=> ADP. ATP + AMP <=> 2 ADP (R00127, EC 2.7.4.3). Catalysed by adenylate kinase: EGC82_09075.
Step 4: ADP <=> ATP. ATP + NDP <=> ADP + Nucleoside triphosphate (R00331, EC 2.7.4.6). Catalysed by nucleoside-diphosphate kinase: EGC82_09000.

Deoxyribonucleotide biosynthesis, ADP/GDP/CDP/UDP => dATP/dGTP/dCTP/dUTP (module M00053, complete in this genome)
Step 1: ADP => dADP. dADP + Thioredoxin disulfide + H2O <=> Thioredoxin + ADP (R02017, EC 1.17.4.1). Catalysed by ribonucleoside-diphosphate reductase alpha chain: EGC82_10515; ribonucleoside-diphosphate reductase beta chain: EGC82_10510.
Step 2: dADP <=> dATP. ATP + dADP <=> ADP + dATP (R01137, EC 2.7.4.6). Catalysed by nucleoside-diphosphate kinase: EGC82_09000.
Step 3: New starting compound: GDP => dGDP. dGDP + Thioredoxin disulfide + H2O <=> GDP + Thioredoxin (R02019, EC 1.17.4.1). Catalysed by ribonucleoside-diphosphate reductase alpha chain: EGC82_10515; ribonucleoside-diphosphate reductase beta chain: EGC82_10510.
Step 4: dGDP <=> dGTP. ATP + dGDP <=> ADP + dGTP (R01857, EC 2.7.4.6). Catalysed by nucleoside-diphosphate kinase: EGC82_09000.
Step 5: New starting compound: CDP => dCDP. dCDP + Thioredoxin disulfide + H2O <=> Thioredoxin + CDP (R02024, EC 1.17.4.1). Catalysed by ribonucleoside-diphosphate reductase alpha chain: EGC82_10515; ribonucleoside-diphosphate reductase beta chain: EGC82_10510.
Step 6: dCDP => dCTP. ATP + dCDP <=> ADP + dCTP (R02326, EC 2.7.4.6). Catalysed by nucleoside-diphosphate kinase: EGC82_09000.
Step 7: New starting compound: UDP => dUDP. dUDP + Thioredoxin disulfide + H2O <=> Thioredoxin + UDP (R02018, EC 1.17.4.1). Catalysed by ribonucleoside-diphosphate reductase alpha chain: EGC82_10515; ribonucleoside-diphosphate reductase beta chain: EGC82_10510.
Step 8: dUDP => dUTP. ATP + dUDP <=> ADP + dUTP (R02331, EC 2.7.4.6). Catalysed by nucleoside-diphosphate kinase: EGC82_09000.

Adenine ribonucleotide degradation, AMP => Urate (module M00958, partly present)
Step 1: AMP => IMP. Reaction R00181. No gene is listed for this step.
Step 2: IMP => Inosine. IMP + H2O <=> Inosine + Orthophosphate (R01126, EC 3.1.3.5, 3.1.3.-). Catalysed by 5'-nucleotidase: EGC82_00760, EGC82_07280; 5'-nucleotidase: EGC82_09405; 5'/3'-nucleotidase: surE (EGC82_06960); 5'-nucleotidase / UDP-sugar diphosphatase: EGC82_09615; GMP/IMP 5'-nucleotidase: EGC82_01730.
Step 3: From the substrate of step 1: AMP => Adenosine. AMP + H2O <=> Adenosine + Orthophosphate (R00183, EC 3.1.3.5). Catalysed by 5'-nucleotidase: EGC82_00760, EGC82_07280; 5'-nucleotidase: EGC82_09405; 5'/3'-nucleotidase: surE; 5'-nucleotidase / UDP-sugar diphosphatase: EGC82_09615.
Step 4: Adenosine => Inosine. Adenosine + H2O <=> Inosine + Ammonia (R01560, EC 3.5.4.4). Catalysed by adenosine deaminase: EGC82_01340; purine-nucleoside/S-methyl-5'-thioadenosine phosphorylase / adenosine deaminase: pgeF (EGC82_18245).
Step 5: Inosine <=> Hypoxanthine. Inosine + Orthophosphate <=> Hypoxanthine + alpha-D-Ribose 1-phosphate (R01863, EC 2.4.2.1). Catalysed by purine-nucleoside phosphorylase: deoD (EGC82_06715); purine-nucleoside/S-methyl-5'-thioadenosine phosphorylase / adenosine deaminase: pgeF; purine/pyrimidine-nucleoside phosphorylase: EGC82_20865.
Step 6: Hypoxanthine => Xanthine. Reaction R01768 or R01769. No gene is listed for this step.
Step 7: Xanthine => Urate. Reaction R02103 or R02107. No gene is listed for this step.

Guanine ribonucleotide degradation, GMP => Urate (module M00959, partly present)
Step 1: GMP => Guanosine. GMP + H2O <=> Guanosine + Orthophosphate (R01227, EC 3.1.3.5, 3.1.3.-). Catalysed by 5'-nucleotidase: EGC82_00760, EGC82_07280; 5'-nucleotidase: EGC82_09405; 5'/3'-nucleotidase: surE; 5'-nucleotidase / UDP-sugar diphosphatase: EGC82_09615; GMP/IMP 5'-nucleotidase: EGC82_01730.
Step 2: Guanosine <=> Guanine. Guanosine + Orthophosphate <=> Guanine + alpha-D-Ribose 1-phosphate (R02147, EC 2.4.2.1). Catalysed by purine-nucleoside phosphorylase: deoD; purine-nucleoside/S-methyl-5'-thioadenosine phosphorylase / adenosine deaminase: pgeF; purine/pyrimidine-nucleoside phosphorylase: EGC82_20865.
Step 3: Guanine => Xanthine. Reaction R01676. No gene is listed for this step.
Step 4: Xanthine => Urate. Reaction R02103 or R02107. No gene is listed for this step.

Further reactions
* D-Ribose 5-phosphate => 5-Phospho-alpha-D-ribose 1-diphosphate. ATP + D-Ribose 5-phosphate <=> AMP + 5-Phospho-alpha-D-ribose 1-diphosphate (R01049, EC 2.7.6.1). Catalysed by ribose-phosphate pyrophosphokinase: EGC82_00740, EGC82_17740.
* 1-(5'-Phosphoribosyl)-5-amino-4-imidazolecarboxamide <=> 5-Amino-4-imidazolecarboxyamide. 1-(5'-Phosphoribosyl)-5-amino-4-imidazolecarboxamide + Diphosphate <=> 5-Amino-4-imidazolecarboxyamide + 5-Phospho-alpha-D-ribose 1-diphosphate (R04378, EC 2.4.2.7). Catalysed by adenine phosphoribosyltransferase: EGC82_09045.
* AMP => Adenine. AMP + H2O <=> Adenine + D-Ribose 5-phosphate (R00182, EC 3.2.2.4). Catalysed by pyrimidine/purine-5'-nucleotide nucleosidase: EGC82_15745.
* Hypoxanthine => IMP. IMP + Diphosphate <=> Hypoxanthine + 5-Phospho-alpha-D-ribose 1-diphosphate (R01132, EC 2.4.2.8). Catalysed by hypoxanthine phosphoribosyltransferase: hpt (EGC82_04750).
* Adenine <=> Deoxyadenosine. Deoxyadenosine + Orthophosphate <=> Adenine + 2-Deoxy-D-ribose 1-phosphate (R02557, EC 2.4.2.1). Catalysed by purine-nucleoside phosphorylase: deoD.
* dAMP <=> dADP. ATP + dAMP <=> ADP + dADP (R01547, EC 2.7.4.3). Catalysed by adenylate kinase: EGC82_09075.
* dAMP <=> Deoxyadenosine. dAMP + H2O <=> Deoxyadenosine + Orthophosphate (R02088, EC 3.1.3.5, 3.1.3.89). Catalysed by 5'-nucleotidase: EGC82_00760, EGC82_07280; 5'-nucleotidase: EGC82_09405; 5'/3'-nucleotidase: surE; 5'-deoxynucleotidase: EGC82_12045; 5'-nucleotidase / UDP-sugar diphosphatase: EGC82_09615.
* Deoxyadenosine => Deoxyinosine. Deoxyadenosine + H2O <=> Deoxyinosine + Ammonia (R02556, EC 3.5.4.4). Catalysed by adenosine deaminase: EGC82_01340.
* Deoxyinosine <=> Hypoxanthine. Deoxyinosine + Orthophosphate <=> Hypoxanthine + 2-Deoxy-D-ribose 1-phosphate (R02748, EC 2.4.2.1). Catalysed by purine-nucleoside phosphorylase: deoD.
* AMP <=> Adenine. AMP + Diphosphate <=> Adenine + 5-Phospho-alpha-D-ribose 1-diphosphate (R00190, EC 2.4.2.7). Catalysed by adenine phosphoribosyltransferase: EGC82_09045.
* Inosine <=> IMP. ATP + Inosine <=> ADP + IMP (R01131, EC 2.7.1.73). Catalysed by inosine kinase: EGC82_09080.
* Adenosine <=> Adenine. Adenosine + Orthophosphate <=> Adenine + alpha-D-Ribose 1-phosphate (R01561, EC 2.4.2.1). Catalysed by purine-nucleoside phosphorylase: deoD; purine-nucleoside/S-methyl-5'-thioadenosine phosphorylase / adenosine deaminase: pgeF; purine/pyrimidine-nucleoside phosphorylase: EGC82_20865.
* Xanthine => Xanthosine 5'-phosphate. Xanthosine 5'-phosphate + Diphosphate <=> Xanthine + 5-Phospho-alpha-D-ribose 1-diphosphate (R02142, EC 2.4.2.8). Catalysed by hypoxanthine phosphoribosyltransferase: hpt.
* Xanthosine 5'-phosphate => Xanthosine. Xanthosine 5'-phosphate + H2O <=> Xanthosine + Orthophosphate (R02719, EC 3.1.3.5). Catalysed by 5'-nucleotidase: EGC82_00760, EGC82_07280; 5'-nucleotidase: EGC82_09405; 5'/3'-nucleotidase: surE; 5'-nucleotidase / UDP-sugar diphosphatase: EGC82_09615.
* Xanthosine <=> Xanthine. Xanthosine + Orthophosphate <=> Xanthine + alpha-D-Ribose 1-phosphate (R02297, EC 2.4.2.1). Catalysed by purine-nucleoside phosphorylase: deoD; purine/pyrimidine-nucleoside phosphorylase: EGC82_20865.
* P1,P4-Bis(5'-adenosyl)tetraphosphate => ADP. P1,P4-Bis(5'-adenosyl)tetraphosphate + H2O <=> 2 ADP (R00125, EC 3.6.1.41). Catalysed by bis(5'-nucleosyl)-tetraphosphatase (symmetrical): EGC82_17485.
* ATP => AMP. ATP + H2O <=> AMP + Diphosphate (R00087, EC 3.6.1.9). Catalysed by nucleoside triphosphate diphosphatase: EGC82_06925.
* ATP => 3',5'-Cyclic AMP. ATP <=> 3',5'-Cyclic AMP + Diphosphate (R00089, EC 4.6.1.1). Catalysed by adenylate cyclase: EGC82_16915; adenylate cyclase, class 1: EGC82_03715.
* 3',5'-Cyclic AMP => AMP. 3',5'-Cyclic AMP + H2O <=> AMP (R00191, EC 3.1.4.53). Catalysed by 3',5'-cyclic-AMP phosphodiesterase: EGC82_18985.
* ATP => dATP. ATP + Formate <=> dATP + CO2 + H2O (R11634, EC 1.1.98.6). Catalysed by ribonucleoside-triphosphate reductase (formate): EGC82_08885.
* GMP <=> Guanosine. ATP + Guanosine <=> ADP + GMP (R01228, EC 2.7.1.73). Catalysed by inosine kinase: EGC82_09080.
* Guanine => GMP. GMP + Diphosphate <=> Guanine + 5-Phospho-alpha-D-ribose 1-diphosphate (R01229, EC 2.4.2.8). Catalysed by hypoxanthine phosphoribosyltransferase: hpt.
* dGTP => dGMP. dGTP + H2O <=> dGMP + Diphosphate (R01855, EC 3.6.1.-). Catalysed by XTP/dITP diphosphohydrolase: rdgB (EGC82_16480).
* dGMP <=> Deoxyguanosine. dGMP + H2O <=> Deoxyguanosine + Orthophosphate (R01968, EC 3.1.3.5, 3.1.3.89). Catalysed by 5'-nucleotidase: EGC82_00760, EGC82_07280; 5'-nucleotidase: EGC82_09405; 5'/3'-nucleotidase: surE; 5'-deoxynucleotidase: EGC82_12045; 5'-nucleotidase / UDP-sugar diphosphatase: EGC82_09615.
* dGMP <=> dGDP. ATP + dGMP <=> ADP + dGDP (R02090, EC 2.7.4.8). Catalysed by guanylate kinase: EGC82_03285.
* N6-Succino-2-amino-2'-deoxyadenylate => dZMP. N6-Succino-2-amino-2'-deoxyadenylate <=> dZMP + Fumarate (R12851, EC 4.3.2.2). Catalysed by adenylosuccinate lyase: EGC82_09825.
* dZMP => dZDP. dZMP + ATP <=> dZDP + ADP (R12852, EC 2.7.4.8). Catalysed by guanylate kinase: EGC82_03285.
* dZDP => dZTP. dZDP + ATP <=> dZTP + ADP (R12853, EC 2.7.4.6). Catalysed by nucleoside-diphosphate kinase: EGC82_09000.
* Deoxyguanosine <=> Guanine. Deoxyguanosine + Orthophosphate <=> Guanine + 2-Deoxy-D-ribose 1-phosphate (R01969, EC 2.4.2.1). Catalysed by purine-nucleoside phosphorylase: deoD.
* dGTP => Deoxyguanosine. dGTP + H2O <=> Deoxyguanosine + Triphosphate (R01856, EC 3.1.5.1). Catalysed by dGTPase: EGC82_12050.
* GTP => GMP. GTP + H2O <=> GMP + Diphosphate (R00426, EC 3.6.1.9). Catalysed by nucleoside triphosphate diphosphatase: EGC82_06925.
* GTP => Guanosine 3'-diphosphate 5'-triphosphate. ATP + GTP <=> AMP + Guanosine 3'-diphosphate 5'-triphosphate (R00429, EC 2.7.6.5). Catalysed by GTP pyrophosphokinase: EGC82_06920; GTP diphosphokinase / guanosine-3',5'-bis(diphosphate) 3'-diphosphatase: EGC82_03275.
* Guanosine 3'-diphosphate 5'-triphosphate <=> Guanosine 3',5'-bis(diphosphate). Guanosine 3'-diphosphate 5'-triphosphate + H2O <=> Guanosine 3',5'-bis(diphosphate) + Orthophosphate (R03409, EC 3.6.1.11, 3.6.1.40). Catalysed by exopolyphosphatase / guanosine-5'-triphosphate,3'-diphosphate pyrophosphatase: EGC82_03835.
* Guanosine 3',5'-bis(diphosphate) <=> GDP. Guanosine 3',5'-bis(diphosphate) + H2O <=> GDP + Diphosphate (R00336, EC 3.1.7.2). Catalysed by GTP diphosphokinase / guanosine-3',5'-bis(diphosphate) 3'-diphosphatase: EGC82_03275.
* GTP => 3',5'-Cyclic GMP. GTP <=> 3',5'-Cyclic GMP + Diphosphate (R00434, EC 4.6.1.1). Catalysed by adenylate cyclase: EGC82_16915; adenylate cyclase, class 1: EGC82_03715.
* GTP => dGTP. GTP + Formate <=> dGTP + CO2 + H2O (R11633, EC 1.1.98.6). Catalysed by ribonucleoside-triphosphate reductase (formate): EGC82_08885.
* ITP => IDP. ITP + H2O <=> IDP + Orthophosphate (R00719, EC 3.6.1.73). Catalysed by inosine/xanthosine triphosphatase: EGC82_05080.
* IDP <=> ITP. ATP + IDP <=> ADP + ITP (R00722, EC 2.7.4.6). Catalysed by nucleoside-diphosphate kinase: EGC82_09000.
* ITP => IMP. ITP + H2O <=> IMP + Diphosphate (R00720, EC 3.6.1.66). Catalysed by XTP/dITP diphosphohydrolase: rdgB; nucleoside triphosphate diphosphatase: EGC82_06925.
* ADP-ribose => D-Ribose 5-phosphate. ADP-ribose + H2O <=> AMP + D-Ribose 5-phosphate (R01054, EC 3.6.1.13, 3.6.1.-). Catalysed by ADP-ribose diphosphatase: EGC82_18995; ADP compounds hydrolase: nudE (EGC82_01735).
* alpha-D-Ribose 1-phosphate <=> D-Ribose 5-phosphate (R01057, EC 5.4.2.2, 5.4.2.7). Catalysed by phosphoglucomutase: EGC82_11995; phosphopentomutase: EGC82_06710.
* XTP => Xanthosine 5'-phosphate. XTP + H2O <=> Xanthosine 5'-phosphate + Diphosphate (R02720, EC 3.6.1.66). Catalysed by XTP/dITP diphosphohydrolase: rdgB.
* dIDP <=> dITP. ATP + dIDP <=> ADP + dITP (R03530, EC 2.7.4.6). Catalysed by nucleoside-diphosphate kinase: EGC82_09000.
* dITP => 2'-Deoxyinosine 5'-phosphate. dITP + H2O <=> 2'-Deoxyinosine 5'-phosphate + Diphosphate (R03531, EC 3.6.1.66). Catalysed by XTP/dITP diphosphohydrolase: rdgB.
* 2',3'-Cyclic AMP => 3'-AMP. 2',3'-Cyclic AMP + H2O <=> 3'-AMP (R03537, EC 3.1.4.16). Catalysed by 2',3'-cyclic-nucleotide 2'-phosphodiesterase / 3'-nucleotidase: EGC82_09475, EGC82_09480.
* 3'-AMP => Adenosine. 3'-AMP + H2O <=> Adenosine + Orthophosphate (R01562, EC 3.1.3.6). Catalysed by 2',3'-cyclic-nucleotide 2'-phosphodiesterase / 3'-nucleotidase: EGC82_09475, EGC82_09480; 5'/3'-nucleotidase: surE.
* 2',3'-Cyclic GMP => Guanosine 3'-phosphate. 2',3'-Cyclic GMP + H2O <=> Guanosine 3'-phosphate (R05135, EC 3.1.4.16). Catalysed by 2',3'-cyclic-nucleotide 2'-phosphodiesterase / 3'-nucleotidase: EGC82_09475, EGC82_09480.
* Guanosine 3'-phosphate => Guanosine. Guanosine 3'-phosphate + H2O <=> Guanosine + Orthophosphate (R02148, EC 3.1.3.6). Catalysed by 2',3'-cyclic-nucleotide 2'-phosphodiesterase / 3'-nucleotidase: EGC82_09475, EGC82_09480; 5'/3'-nucleotidase: surE.
* Sulfate => Adenylyl sulfate. ATP + Sulfate <=> Diphosphate + Adenylyl sulfate (R00529, EC 2.7.7.4). Catalysed by sulfate adenylyltransferase subunit 1: cysN (EGC82_05035); sulfate adenylyltransferase subunit 2: cysD (EGC82_05030).
* Adenylyl sulfate => 3'-Phosphoadenylyl sulfate. ATP + Adenylyl sulfate <=> ADP + 3'-Phosphoadenylyl sulfate (R00509, EC 2.7.1.25). Catalysed by adenylylsulfate kinase: cysC (EGC82_05045).

Modules complete in this genome
* De novo purine biosynthesis, PRPP + glutamine => IMP (M00048)
* Adenine ribonucleotide biosynthesis, IMP => ADP,ATP (M00049)
* Guanine ribonucleotide biosynthesis, IMP => GDP,GTP (M00050)
* Deoxyribonucleotide biosynthesis, ADP/GDP/CDP/UDP => dATP/dGTP/dCTP/dUTP (M00053)
* PRPP biosynthesis, ribose-5P => PRPP (M00005)
